# Cationic antimicrobial peptide (CAMP) resistance - Pseudoalteromonas agarivorans
KEGG pathway paga01503
Organism: Pseudoalteromonas agarivorans (Prokaryotes > Bacteria > other Gammaproteobacteria > Pseudoalteromonas)
Derived from the reference map by orthology, which does not show that the pathway is active here.
Class: Human Diseases > Drug resistance: antimicrobial

[Interactions and regulation (reference wiring, genes placed by orthology)]
* Key: -> activation, -| inhibition, => induced expression, =| repressed expression, --- binding, -+- dissociation, ..> indirect effect, -/- lost interaction, ... state change.
* C18G peptide -> phoQ
* phoQ -> phoP
* dppA --- dppB
* cpxA -> cpxR
* cpxR => amiA; dsbA; PAGA_a2869 [PPIA]/PAGA_b0677 [PPIA]
* dppD --- dppB
* dppF --- dppC
* acrA group (acrA, PAGA_a2092 [acrA], PAGA_a2900 [acrA], PAGA_a3210 [acrA]) --- acrB/PAGA_a2089 [acrB]
* the complex of acrA group + acrB/PAGA_a2089 [acrB] --- tolC
* lpxA -> KDO2-lipid A

[Genes]
* lpxA (PAGA_a1287): UDP-N-acetylglucosamine acyltransferase [K00677; EC 2.3.1.129]
* amiA (PAGA_a3569): N-acetylmuramoyl-L-alanine amidase [K01448; EC 3.5.1.28]
* PAGA_a2092: hypothetical protein [K03585]
* PAGA_a2900: hypothetical protein [K03585]
* PAGA_a3210: hypothetical protein [K03585]
* acrA (PAGA_b0650): membrane fusion protein [K03585]
* dsbA (PAGA_a3601): thiol:disulfide interchange protein DsbA [K03673; EC 1.8.4.15]
* dsbA (PAGA_a3602): thiol:disulfide interchange protein DsbA [K03673; EC 1.8.4.15]
* eptA (PAGA_b0564): phosphoethanolamine transferase [K03760; EC 2.7.8.43]
* PAGA_a2869: peptidyl-prolyl cis-trans isomerase A (cyclophilin A) [K03767; EC 5.2.1.8]
* PAGA_b0677: hypothetical protein [K03767; EC 5.2.1.8]
* phoQ (PAGA_a1652): two-component system, OmpR family, sensor histidine kinase PhoQ [K07637; EC 2.7.13.3]
* cpxA (PAGA_a3434): two-component system, OmpR family, sensor histidine kinase CpxA [K07640; EC 2.7.13.3]
* phoP (PAGA_a1653): two-component system, OmpR family, response regulator PhoP [K07660]
* cpxR (PAGA_a3433): two-component system, OmpR family, response regulator CpxR [K07662]
* tolC (PAGA_a0653): outer membrane channel protein [K12340]
* PAGA_a2089: multidrug efflux pump [K18138]
* acrB (PAGA_a2902): multidrug efflux pump [K18138]
* acrB (PAGA_b0651): multidrug efflux pump [K18138]
* dppA (PAGA_a1256): dipeptide transport system substrate-binding protein [K19226]
* dppB (PAGA_a1255): dipeptide transport system permease protein [K19227]
* dppC (PAGA_a1254): dipeptide transport system permease protein [K19228]
* dppD (PAGA_a1253): dipeptide transport system ATP-binding protein [K19229]
* dppF (PAGA_a1252): dipeptide transport system ATP-binding protein [K19230]
